MapMan bin: RNA processing > organelle machinery > pre-mRNA splicing > mitochondrial RNA splicing > splicing factor (SLO3)
Species: Solanum lycopersicum
Database: MapMan bin assignment (PLAZA 5.0)
Identifier: 16.11.4.2.6
Parent bin: RNA processing > organelle machinery > pre-mRNA splicing > mitochondrial RNA splicing

Genes assigned to this bin (1):
- LOC101264923 (pentatricopeptide repeat-containing protein At3g61360)
